DTDP-L-rhamnose biosynthesis in Gluconobacter aidae

Class: Carbohydrate biosynthesis. Proteins placed by automatic annotation (unreviewed entries).

Member: dTDP-4-dehydrorhamnose 3,5-epimerase (EC 5.1.3.13). Genes: rfbC (GFJ39_05715, A0A7X1SPT8)
  dTDP-4-dehydro-6-deoxy-alpha-D-glucose = dTDP-4-dehydro-beta-L-rhamnose [RHEA:16969]
Member: dTDP-4-dehydrorhamnose reductase (EC 1.1.1.133). Genes: rfbD (GFJ39_05710, A0A7X1SQ60)
  dTDP-beta-L-rhamnose + NADP(+) = dTDP-4-dehydro-beta-L-rhamnose + NADPH + H(+) [RHEA:21796]
